N-glycan degradation in Williopsis jadinii

Class: Glycan metabolism. Proteins placed by automatic annotation (unreviewed entries).

Other members. Genes: GH2 (CYBJADRAFT_171582, A0A1E4S819)
